A KEGG organism pathway
Organism: Clostridium taeniosporum (Prokaryotes > Bacteria > Clostridia > Clostridium)
Projected from a reference pathway through KEGG orthologs, so not all of it need apply to this organism.

Genes:
* BGI42_07725: DNA mismatch repair protein MutS [K03555]
* BGI42_09585: endonuclease MutS2 [K07456]
* BGI42_07705: DNA mismatch repair protein MutL [K03572]
* BGI42_10835: AAA family ATPase [K03657; EC 5.6.2.4]
* BGI42_01830: ATP-dependent DNA helicase PcrA [K03657; EC 5.6.2.4]
* BGI42_13075: ATP-dependent DNA helicase [K03657; EC 5.6.2.4]
* BGI42_09290: exodeoxyribonuclease VII large subunit [K03601; EC 3.1.11.6]
* xseB (BGI42_09285): exodeoxyribonuclease VII small subunit [K03602; EC 3.1.11.6]
* recJ (BGI42_03725): single-stranded-DNA-specific exonuclease RecJ [K07462; EC 3.1.-.-]
* BGI42_14545: single-stranded DNA-binding protein [K03111]
* BGI42_11475: single-stranded DNA-binding protein [K03111]
* BGI42_13305: DNA polymerase III subunit alpha [K02337; EC 2.7.7.7]
* polC (BGI42_05820): PolC-type DNA polymerase III [K03763; EC 2.7.7.7]
* BGI42_00010: DNA polymerase III subunit beta [K02338; EC 2.7.7.7]
* BGI42_14030: DNA polymerase III subunit gamma/tau [K02343; EC 2.7.7.7]
* BGI42_04215: DNA polymerase III subunit delta [K02340; EC 2.7.7.7]
* BGI42_00885: DNA polymerase III subunit delta' [K02341; EC 2.7.7.7]
* BGI42_07155: DNA polymerase III subunit epsilon [K02342; EC 2.7.7.7]
* BGI42_10180: 3'-5' exonuclease [K02342; EC 2.7.7.7]
* BGI42_01835: DNA ligase (NAD(+)) LigA [K01972; EC 6.5.1.2]

Name of this pathway: Mismatch repair - Clostridium taeniosporum
KEGG pathway ctae03430
Class: Genetic Information Processing > Replication and repair
